Organism: Ovis aries

Receptors in cell-cell communication lists:
MST1R: listed by ConnectomeDB2025; inferred from the human pair; PMID 8062829, 9045873

Ligand: MST1